DTTP biosynthesis in Mesonia phycicola

Class: Pyrimidine metabolism. Proteins placed by automatic annotation (unreviewed entries).

Member: thymidylate synthase (EC 2.1.1.45). Genes: thyA (SAMN04488096_107174, A0A1M6G792)
  dUMP + (6R)-5,10-methylene-5,6,7,8-tetrahydrofolate = 7,8-dihydrofolate + dTMP [RHEA:12104]
